Organism: Calamus simplicifolius
Source: MapMan bin assignment (PLAZA 5.0)

Genes assigned to this bin (2):
- CALSI_Maker00027026
- CALSI_Maker00040830

MapMan bin: Nucleotide metabolism > purines > catabolism > S-allantoin synthase (TTL)
Identifier: 6.1.5.6
Parent bin: Nucleotide metabolism > purines > catabolism
